Organism: Thorsellia anophelis DSM 18579. Proteins placed by automatic annotation (unreviewed entries).

Sub-pathway: 7,8-dihydroneopterin triphosphate from GTP
Step 1 of 1: GTP cyclohydrolase I (EC 3.5.4.16). Genes: folE (SAMN02583745_00671, A0A1H9ZT82)
  GTP + H2O = 7,8-dihydroneopterin 3'-triphosphate + formate + H(+) [RHEA:17473]

Pathway: 7,8-dihydroneopterin triphosphate biosynthesis (cofactor biosynthesis) in Thorsellia anophelis DSM 18579.
